Organism: Pan paniscus
Source: Rat Genome Database Pathway Ontology annotations
Evidence codes: ISO sequence orthology

Genes annotated directly (5):
- ACTL6A (actin like 6A): ISO PMID:23355908
- ARID1A (AT-rich interaction domain 1A): ISO PMID:23355908
- ARID1B (AT-rich interaction domain 1B): ISO PMID:23355908
- PBRM1 (polybromo 1): ISO PMID:23355908
- SMARCA4 (SWI/SNF related BAF chromatin remodeling complex subunit ATPase 4): ISO PMID:23355908

Pathway: altered SWI/SNF family mediated chromatin remodeling pathway
Alterations in the SWI/SNF family mediated pathway of chromatin remodeling are implicated in a number of human cancers that include ovarian, pancreatic and renal, among others. Many mutations are found in Smarca4, one of the two mutually exclusive, ATP-dependent, enzymatic subunits or Arid1a subunit.
Identifier: PW:0001554
Parent terms: is a altered chromatin remodeling pathway; is a SWI/SNF family mediated chromatin remodeling pathway
